A KEGG organism pathway
Organism: Enterococcus faecalis D32 (Prokaryotes > Bacteria > Bacilli > Enterococcus)
The steps and any description are KEGG's general ones. This genome's genes are matched to them by orthology.

Reactions:
  3-Oxohexanoyl-CoA <=> Butanoyl-CoA + Acetyl-CoA. Acetyl-CoA + Butanoyl-CoA <=> CoA + 3-Oxohexanoyl-CoA (R01177, EC 2.3.1.9). Catalysed by acetyl-CoA C-acetyltransferase: EFD32_1176.
  Acetoacetyl-CoA <=> Acetyl-CoA. 2 Acetyl-CoA <=> CoA + Acetoacetyl-CoA (R00238, EC 2.3.1.9). Catalysed by acetyl-CoA C-acetyltransferase: EFD32_1176.
  Primary alcohol <=> Aldehyde. Primary alcohol + NAD+ <=> Aldehyde + NADH + H+ (R00623, EC 1.1.1.1). Catalysed by alcohol dehydrogenase: EFD32_0104; acetaldehyde dehydrogenase / alcohol dehydrogenase: EFD32_0711.
  Aldehyde <=> Fatty acid. Aldehyde + NAD+ + H2O <=> Fatty acid + NADH + H+ (R00631, EC 1.2.1.3). Catalysed by aldehyde dehydrogenase (NAD+): EFD32_0195.

Compounds on the reference map, across all species:
CoA; Acetyl-CoA; Aldehyde; Butanoyl-CoA; Palmitoyl-CoA; Fatty acid; Primary alcohol; Acyl-carrier protein; Hexadecanoic acid; Acetoacetyl-CoA; Reduced rubredoxin; Oxidized rubredoxin; Glutarate; Hexadecanal; Glutaryl-CoA; Long-chain fatty acid; 1-Hexadecanol; Crotonoyl-CoA; (S)-3-Hydroxybutanoyl-CoA; Alkane; Lauroyl-CoA; Octanoyl-CoA; Tetradecanoyl-CoA; L-Palmitoylcarnitine; 2-trans-Dodecenoyl-CoA; omega-Hydroxy fatty acid; (R)-3-Hydroxybutanoyl-CoA; alpha-Hydroxy fatty acid; (S)-3-Hydroxyhexadecanoyl-CoA; 3-Oxopalmitoyl-CoA; (S)-3-Hydroxytetradecanoyl-CoA; 3-Oxotetradecanoyl-CoA; (S)-3-Hydroxydodecanoyl-CoA; 3-Oxododecanoyl-CoA; (S)-Hydroxydecanoyl-CoA; 3-Oxodecanoyl-CoA; (S)-3-Hydroxyoctanoyl-CoA; 3-Oxooctanoyl-CoA; (S)-Hydroxyhexanoyl-CoA; 3-Oxohexanoyl-CoA; Hexanoyl-CoA; trans-Hex-2-enoyl-CoA; trans-Hexadec-2-enoyl-CoA; trans-Tetradec-2-enoyl-CoA; Decanoyl-CoA; trans-Dec-2-enoyl-CoA; trans-Oct-2-enoyl-CoA; trans,cis-Lauro-2,6-dienoyl-CoA; cis,cis-3,6-Dodecadienoyl-CoA; Long-chain acyl-[acyl-carrier protein]

This pathway is Fatty acid degradation - Enterococcus faecalis D32.
KEGG pathway efd00071
Class: Metabolism > Lipid metabolism

Related pathways:
  Citrate cycle (TCA cycle); Fatty acid biosynthesis; Glycerolipid metabolism; Glyoxylate and dicarboxylate metabolism; Butanoate metabolism
